Organism: Halosimplex rubrum. Proteins placed by automatic annotation (unreviewed entries).

Sub-pathway: sirohydrochlorin from precorrin-2
Step 1 of 1: precorrin-2 dehydrogenase (EC 1.3.1.76). Genes: HZS55_18340 (A0A7D5T7M2)
  precorrin-2 + NAD(+) = sirohydrochlorin + NADH + 2 H(+) [RHEA:15613]

Pathway: siroheme biosynthesis (porphyrin-containing compound metabolism) in Halosimplex rubrum.
